Molybdopterin biosynthesis in Nitrospirillum viridazoti CBAmc

Class: Cofactor biosynthesis. Proteins placed by automatic annotation (unreviewed entries).

Member: molybdopterin synthase (EC 2.8.1.12). Genes: Y958_02755 (A0A248JN25)
  2 [molybdopterin-synthase sulfur-carrier protein]-C-terminal-Gly-aminoethanethioate + cyclic pyranopterin phosphate + H2O = molybdopterin + 2 [molybdopterin-synthase sulfur-carrier protein]-C-terminal Gly-Gly + 2 H(+) [RHEA:26333]
Member: molybdopterin molybdotransferase (EC 2.10.1.1). Genes: Y958_08005 (A0A248JRQ3), Y958_20045 (A0A248JX27)
  adenylyl-molybdopterin + molybdate = Mo-molybdopterin + AMP + H(+) [RHEA:35047]
Member: GTP 3',8-cyclase (EC 4.1.99.22). Genes: moaA (Y958_04270, A0A248JSW5)
  GTP + AH2 + S-adenosyl-L-methionine = (8S)-3',8-cyclo-7,8-dihydroguanosine 5'-triphosphate + 5'-deoxyadenosine + L-methionine + A + H(+) [RHEA:49576]
Member: cyclic pyranopterin monophosphate synthase (EC 4.6.1.17). Genes: moaC (Y958_08000, A0A248JPX3)
  (8S)-3',8-cyclo-7,8-dihydroguanosine 5'-triphosphate = cyclic pyranopterin phosphate + diphosphate [RHEA:49580]
Other members. Genes: moaD (Y958_02760, A0A248JMY9), moaB (Y958_11080, A0A248JS28)
